RNA processing > RNA 3'-end processing > mRNA polyadenylation > Cleavage and Polyadenylation Specificity Factor (CPSF) complex > component Fip1
Citrus clementina, MapMan bin assignment (PLAZA 5.0)

Identifier: 16.3.1.2.6
Parent bin: RNA processing > RNA 3'-end processing > mRNA polyadenylation > Cleavage and Polyadenylation Specificity Factor (CPSF) complex

Genes assigned to this bin (1):
- LOC18054250 (FIP1[V]-like protein)
